# Bifidobacterium breve 017W439

Carbohydrate-active enzymes of this genome, by CAZy family (locus or protein name [GenBank protein]).
Taxonomy ID: 1685
Lineage: cellular organisms; Bacteria; Bacillati; Actinomycetota; Actinomycetes; Bifidobacteriales; Bifidobacteriaceae; Bifidobacterium
Glycoside Hydrolases (GH) in 51 proteins; GlycosylTransferases (GT) in 24 proteins; Polysaccharide Lyases (PL) in 1 proteins; Carbohydrate Esterases (CE) in 2 proteins; Carbohydrate-Binding Modules (CBM) in 8 proteins

GH1
  BB017W439_1715 [AUD96011.1]
GH2
  BB017W439_0010 [AUD94341.1]
  BB017W439_1605 [AUD95901.1]
GH3
  BB017W439_1520 [AUD95816.1]
  BB017W439_1946 (fragment) [AUD96236.1]
  BB017W439_0715 [AUD95031.1]
  BB017W439_1535 [AUD95831.1]
GH5
  BB017W439_1229 [AUD95530.1]
  BB017W439_1522 [AUD95818.1]
GH13
  BB017W439_0856 [AUD95166.1]
  BB017W439_0120 [AUD94447.1]
  BB017W439_0028 (fragment) [AUD94358.1]
  BB017W439_0112 [AUD94439.1]
  BB017W439_1904 [AUD96195.1]
  BB017W439_0030 (fragment) [AUD94360.1]
  BB017W439_0544 [AUD94862.1]
  BB017W439_0347 (fragment) [AUD94668.1]
  BB017W439_0126 [AUD94453.1]
  BB017W439_0029 (fragment) [AUD94359.1]
  BB017W439_0304 [AUD94625.1]
GH13+CBM25+CBM41+CBM41+CBM48+GH13
  BB017W439_0132 [AUD94459.1]
GH20
  BB017W439_1611 [AUD95907.1]
GH25
  BB017W439_1862 [AUD96155.1]
GH31
  BB017W439_0025 [AUD94355.1]
GH32
  BB017W439_1413 [AUD95712.1]
  BB017W439_0023 [AUD94353.1]
GH33
  BB017W439_0171 [AUD94497.1]
GH36
  BB017W439_0294 [AUD94615.1]
  BB017W439_1909 [AUD96200.1]
GH38
  BB017W439_1233 [AUD95534.1]
  BB017W439_1234 [AUD95535.1]
GH42
  BB017W439_0415 [AUD94736.1]
  BB017W439_0516 [AUD94834.1]
GH43
  BB017W439_1874 (fragment) [AUD96166.1]
GH53+CBM61
  BB017W439_0417 [AUD94738.1]
GH77
  BB017W439_0125 [AUD94452.1]
  BB017W439_1710 [AUD96006.1]
GH95
  BB017W439_1382 [AUD95682.1]
GH112
  BB017W439_1641 [AUD95937.1]
GH125
  BB017W439_1224 [AUD95525.1]
GH127
  BB017W439_0255 (fragment) [AUD94577.1]
  BB017W439_0254 (fragment) [AUD94576.1]
  BB017W439_0253 (fragment) [AUD94575.1]
GH129
  BB017W439_0931 [AUD95240.1]
GH172
  BB017W439_0038 [AUD94367.1]
GH176
  BB017W439_1828 [AUD96122.1]
GH184
  BB017W439_0870 [AUD95180.1]
GHnc
  BB017W439_0464 [AUD94782.1]
GT2
  BB017W439_0093 (fragment) [AUD94422.1]
  BB017W439_1849 [AUD96142.1]
  BB017W439_1940 [AUD96231.1]
  BB017W439_1416 [AUD95715.1]
  BB017W439_1598 [AUD95894.1]
  BB017W439_1596 [AUD95892.1]
  BB017W439_1859 [AUD96152.1]
  BB017W439_0092 (fragment) [AUD94421.1]
  BB017W439_0435 [AUD94754.1]
  BB017W439_0240 [AUD94562.1]
GT2+GT2+GT2
  BB017W439_1852 [AUD96145.1]
GT4
  BB017W439_0051 [AUD94380.1]
  BB017W439_0589 [AUD94907.1]
  BB017W439_0933 [AUD95242.1]
  BB017W439_0431 [AUD94750.1]
  BB017W439_0430 [AUD94749.1]
GT28
  BB017W439_1351 [AUD95651.1]
GT35
  BB017W439_0836 (fragment) [AUD95146.1]
  BB017W439_0068 [AUD94397.1]
GT51
  BB017W439_0475 [AUD94793.1]
  BB017W439_0176 [AUD94502.1]
GT119
  BB017W439_1352 [AUD95652.1]
  BB017W439_0078 [AUD94407.1]
GTnc
  BB017W439_0735 [AUD95051.1]
PL27
  BB017W439_0372 [AUD94693.1]
CE9
  BB017W439_1341 [AUD95641.1]
  BB017W439_0837 [AUD95147.1]
CBM48+GH13
  BB017W439_0742 [AUD95058.1]
  BB017W439_1707 [AUD96003.1]
  BB017W439_0759 [AUD95075.1]
CBM50
  BB017W439_1364 [AUD95664.1]